EMBL GEMs Jannaschia donghaensis CECT 7802: Cofactor and Prosthetic Group Biosynthesis
Organism: Jannaschia donghaensis CECT 7802
103 reactions and 85 genes.
The model file names no subsystems; reactions are grouped by the subsystem or pathway that their identifiers have in BiGG, VMH, KEGG or MetaCyc, so a group may be only a fragment of its pathway.

1. 4-amino-4-deoxychorismate synthase (ADCS), EC 2.6.1.85
   Chorismate + L-Glutamine -> 4-amino-4-deoxychorismate + L-Glutamate  (cytosol)

2. 4-aminobenzoate synthase (ADCL), EC 4.1.3.38
   4-amino-4-deoxychorismate -> 4-Aminobenzoate + H+ + Pyruvate  (cytosol)
   Genes: WP_055086683.1

3. Dihydropteroate synthase (DHPS2), EC 2.5.1.15
   4-Aminobenzoate + 6-hydroxymethyl-dihydropterin pyrophosphate -> Dihydropteroate + Diphosphate  (cytosol)
   Genes: WP_055085461.1

4. Dihydrofolate synthase (DHFS), EC 6.3.2.17
   ATP + Dihydropteroate + L-Glutamate -> ADP + 7,8-Dihydrofolate + H+ + Phosphate  (cytosol)
   Genes: WP_055083798.1

5. Dihydrofolate reductase (DHFR), EC 1.5.1.3
   7,8-Dihydrofolate + H+ + NADPH <-> NADP+ + 5,6,7,8-Tetrahydrofolate  (cytosol)

6. 1-deoxy-D-xylulose 5-phosphate synthase (DXPS), EC 2.2.1.7
   Glyceraldehyde 3-phosphate + H+ + Pyruvate -> CO2 + 1-deoxy-D-xylulose 5-phosphate  (cytosol)
   Genes: WP_055084009.1

7. 1-deoxy-D-xylulose reductoisomerase (DXPRIi), EC 1.1.1.267
   1-deoxy-D-xylulose 5-phosphate + H+ + NADPH -> 2-C-methyl-D-erythritol 4-phosphate + NADP+  (cytosol)
   Genes: WP_055086504.1

8. 2-C-methyl-D-erythritol 4-phosphate cytidylyltransferase (MEPCT), EC 2.7.7.60
   2-C-methyl-D-erythritol 4-phosphate + CTP + H+ -> 4-(cytidine 5'-diphospho)-2-C-methyl-D-erythritol + Diphosphate  (cytosol)

9. 4-(cytidine 5'-diphospho)-2-C-methyl-D-erythritol kinase (CDPMEK), EC 2.7.1.148
   4-(cytidine 5'-diphospho)-2-C-methyl-D-erythritol + ATP -> 2-phospho-4-(cytidine 5'-diphospho)-2-C-methyl-D-erythritol + ADP + H+  (cytosol)
   Genes: WP_083480983.1

10. 2-C-methyl-D-erythritol 2,4-cyclodiphosphate synthase (MECDPS), EC 4.6.1.12
   2-phospho-4-(cytidine 5'-diphospho)-2-C-methyl-D-erythritol -> 2-C-methyl-D-erythritol 2,4-cyclodiphosphate + CMP  (cytosol)
   Genes: WP_055087253.1

11. 2C-methyl-D-erythritol 2,4 cyclodiphosphate dehydratase (MECDPDH2)
   2-C-methyl-D-erythritol 2,4-cyclodiphosphate + NADH -> 1-hydroxy-2-methyl-2-(E)-butenyl 4-diphosphate + H2O + NAD+  (cytosol)
   Genes: WP_055086713.1

12. 1-hydroxy-2-methyl-2-(E)-butenyl 4-diphosphate reductase (dmpp) (DMPPS), EC 1.17.1.2
   H+ + 1-hydroxy-2-methyl-2-(E)-butenyl 4-diphosphate + NADH -> Dimethylallyl diphosphate + H2O + NAD+  (cytosol)
   Genes: WP_055085239.1 or WP_083480989.1

13. Dimethylallyltranstransferase (DMATT), EC 2.5.1.1
   Dimethylallyl diphosphate + Isopentenyl diphosphate -> Geranyl diphosphate + Diphosphate  (cytosol)
   Genes: WP_055081701.1 or WP_055082432.1 or WP_055084072.1 or WP_083481107.1

14. Geranyltranstransferase (GRTT), EC 2.5.1.10
   Geranyl diphosphate + Isopentenyl diphosphate -> Farnesyl diphosphate + Diphosphate  (cytosol)
   Genes: WP_055081701.1 or WP_055082432.1 or WP_055084072.1 or WP_083481062.1 or WP_083481107.1

15. Heme O synthase (HEMEOS), EC 2.5.1.-
   Farnesyl diphosphate + H2O + Protoheme -> Heme O + Diphosphate  (cytosol)
   Genes: WP_055081878.1

16. Octaprenyl pyrophosphate synthase (OCTDPS), EC 2.5.1.90
   Farnesyl diphosphate + 5 Isopentenyl diphosphate -> All-trans-Octaprenyl diphosphate + 5 Diphosphate  (cytosol)
   Genes: WP_055082432.1

17. 1,4-dihydroxy-2-naphthoate octaprenyltransferase (DHNAOT)
   1,4-Dihydroxy-2-naphthoate + All-trans-Octaprenyl diphosphate -> 2-Demethylmenaquinone 8 + CO2 + H+ + Diphosphate  (cytosol)

18. S-adenosylmethione:2-demethylmenaquinone methyltransferase (AMMQT8_2)
   2-Demethylmenaquinone 8 + S-Adenosyl-L-methionine -> S-Adenosyl-L-homocysteine + H+ + Menaquinone 8  (cytosol)
   Genes: WP_055084173.1

19. Undecaprenyl diphosphate synthase (UDCPDPS), EC 2.5.1, 2.5.1.31, 2.5.1.
   Farnesyl diphosphate + 8 Isopentenyl diphosphate -> 8 Diphosphate + Undecaprenyl diphosphate  (cytosol)
   Genes: WP_055086506.1

20. Isopentenyl-diphosphate D-isomerase (IPDDI), EC 5.3.3.2
   Isopentenyl diphosphate <-> Dimethylallyl diphosphate  (cytosol)
   Genes: WP_055084744.1

21. 1-hydroxy-2-methyl-2-(E)-butenyl 4-diphosphate reductase (ipdp) (IPDPS), EC 1.17.1.2
   H+ + 1-hydroxy-2-methyl-2-(E)-butenyl 4-diphosphate + NADH -> H2O + Isopentenyl diphosphate + NAD+  (cytosol)
   Genes: WP_055085239.1 or WP_083480989.1

22. Pyridoxine 5'-phosphate synthase (PDX5PS)
   1-deoxy-D-xylulose 5-phosphate + NAD+ + O-Phospho-4-hydroxy-L-threonine -> CO2 + H+ + 2 H2O + NADH + Pyridoxine 5'-phosphate + Phosphate  (cytosol)
   Genes: WP_055085261.1 and WP_055085624.1

23. Pyridoxine 5'-phosphate oxidase (PDX5POi), EC 1.4.3.5
   O2 + Pyridoxine 5'-phosphate -> Hydrogen peroxide + Pyridoxal 5'-phosphate  (cytosol)
   Genes: WP_055086524.1

24. D-alanine transaminase (ALATA_D2)
   D-Alanine + Pyridoxal 5'-phosphate -> Pyridoxamine 5'-phosphate + Pyruvate  (cytosol)
   Genes: WP_055085116.1

25. Pyridoxamine 5'-phosphate oxidase (PYAM5PO), EC 1.4.3.5
   H2O + O2 + Pyridoxamine 5'-phosphate -> Hydrogen peroxide + Ammonium + Pyridoxal 5'-phosphate  (cytosol)
   Genes: WP_055086524.1

26. Alanine transaminase (ALATA_L2)
   L-Alanine + Pyridoxal 5'-phosphate -> Pyridoxamine 5'-phosphate + Pyruvate  (cytosol)
   Genes: WP_055085116.1

27. Gamma-glutamylcysteine synthetase (GLUCYS), EC 6.3.2.2
   ATP + L-Cysteine + L-Glutamate -> ADP + Gamma-L-Glutamyl-L-cysteine + H+ + Phosphate  (cytosol)

28. Glutathione synthetase (GTHS), EC 6.3.2.3
   ATP + Gamma-L-Glutamyl-L-cysteine + Glycine -> ADP + Reduced glutathione + H+ + Phosphate  (cytosol)
   Genes: WP_055081767.1

29. Formaldehyde glutathione ligase (spontaneous) (FALGTHLs), EC 4.4.1.22
   Formaldehyde + Reduced glutathione <-> Hydroxymethylglutathione  (cytosol)
   Genes: none (spontaneous)

30. Formaldehyde dehydrogenase (FALDH2), EC 1.1.1, 1.1.1.284
   Hydroxymethylglutathione + NAD+ <-> S-Formylglutathione + H+ + NADH  (cytosol)
   Genes: WP_055083754.1

31. S-Formylglutathione hydralase (SFGTHi), EC 3.1.2.12
   S-Formylglutathione + H2O -> Formate + Reduced glutathione + H+  (cytosol)
   Genes: WP_055083830.1

32. Glutathione oxidoreductase (GTHOr), EC 1.8.1.7
   Oxidized glutathione + H+ + NADPH <-> 2 Reduced glutathione + NADP+  (cytosol)
   Genes: WP_055082156.1

33. Glutamyl-tRNA synthetase (GLUTRS), EC 6.1.1.24
   ATP + L-Glutamate + TRNA (Glu) -> AMP + L-Glutamyl-tRNA(Glu) + Diphosphate  (cytosol)
   Genes: WP_055086202.1 or WP_055086860.1

34. Glutamyl-tRNA reductase (GLUTRR), EC 1.2.1.70
   L-Glutamyl-tRNA(Glu) + H+ + NADPH -> L-Glutamate 1-semialdehyde + NADP+ + TRNA (Glu)  (cytosol)

35. Glutamate-1-semialdehyde aminotransferase (G1SAT), EC 5.4.3.8
   L-Glutamate 1-semialdehyde <-> 5-Amino-4-oxopentanoate  (cytosol)

36. Porphobilinogen synthase (PPBNGS), EC 4.2.1.24
   2 5-Amino-4-oxopentanoate -> H+ + 2 H2O + Porphobilinogen  (cytosol)
   Genes: WP_055085063.1

37. Hydroxymethylbilane synthase (HMBS), EC 4.3.1.8
   H2O + 4 Porphobilinogen -> Hydroxymethylbilane + 4 Ammonium  (cytosol)

38. Uroporphyrinogen-III synthase (UPP3S), EC 4.2.1.75
   Hydroxymethylbilane -> H2O + Uroporphyrinogen III  (cytosol)
   Genes: WP_055086129.1

39. Uroporphyrinogen methyltransferase (UPP3MT), EC 2.1.1.107
   2 S-Adenosyl-L-methionine + Uroporphyrinogen III -> 2 S-Adenosyl-L-homocysteine + Dihydrosirohydrochlorin + H+  (cytosol)
   Genes: WP_055086129.1 or WP_055087167.1 or WP_055087291.1

40. Sirohydrochlorin dehydrogenase (NAD) (SHCHD2), EC 1.3.1.76
   Dihydrosirohydrochlorin + NAD+ -> H+ + NADH + Sirohydrochlorin  (cytosol)
   Genes: WP_055087167.1 or WP_055087291.1

41. Sirohydrochlorin ferrochelatase (SHCHF), EC 4.99.1.4
   Fe2+ + Sirohydrochlorin -> 3 H+ + Siroheme  (cytosol)
   Genes: WP_055087167.1 or WP_055087291.1

42. Uroporphyrinogen decarboxylase (uroporphyrinogen III) (UPPDC1), EC 4.1.1.37
   4 H+ + Uroporphyrinogen III -> 4 CO2 + Coproporphyrinogen III  (cytosol)
   Genes: WP_055084693.1

43. Coproporphyrinogen oxidase (O2 required) (CPPPGO), EC 1.3.3.3
   Coproporphyrinogen III + 2 H+ + O2 -> 2 CO2 + 2 H2O + Protoporphyrinogen IX  (cytosol)
   Genes: WP_055084689.1

44. Protoporphyrinogen oxidase (aerobic) (PPPGO), EC 1.3.3.4
   1.5 O2 + Protoporphyrinogen IX -> 3 H2O + Protoporphyrin  (cytosol)
   Genes: WP_055083589.1 or WP_055085618.1

45. Ferrochelatase (FCLT), EC 4.99.1.1
   Fe2+ + Protoporphyrin -> 2 H+ + Protoheme  (cytosol)
   Genes: WP_055083769.1

46. Oxygen Independent coproporphyrinogen-III oxidase (CPPPGO2), EC 1.3.99.22
   2 S-Adenosyl-L-methionine + Coproporphyrinogen III -> 2 CO2 + 2 5'-Deoxyadenosine + 2 L-Methionine + Protoporphyrinogen IX  (cytosol)
   Genes: WP_055083601.1 or WP_055084820.1

47. 5'-deoxyadenosine nuclosidase (5DOAN)
   5'-Deoxyadenosine + H2O -> 5'-deoxyribose + Adenine  (cytosol)

48. O-Phospho-4-hydroxy-L-threonine:2-oxoglutarate aminotransferase (OHPBAT), EC 2.6.1.52
   L-Glutamate + 2-Oxo-3-hydroxy-4-phosphobutanoate <-> 2-Oxoglutarate + O-Phospho-4-hydroxy-L-threonine  (cytosol)

49. 4-Hydroxy-L-threonine synthase (4HTHRS), EC 4.2.3.1
   H2O + O-Phospho-4-hydroxy-L-threonine -> 4-Hydroxy-L-threonine + Phosphate  (cytosol)
   Genes: WP_055081882.1

50. 4-Hydroxy-L-threonine kinase (4HTHRK), EC 2.7.1
   4-Hydroxy-L-threonine + ATP -> ADP + H+ + O-Phospho-4-hydroxy-L-threonine  (cytosol)

51. S-adenosylmethione:2-demthylmenaquinole methyltransferase (menaquinone 8) (AMMQLT8), EC 2.1.1.163
   2-Demethylmenaquinol 8 + S-Adenosyl-L-methionine -> S-Adenosyl-L-homocysteine + H+ + Menaquinol 8  (cytosol)
   Genes: WP_055084173.1

52. Aspartate 1-decarboxylase (ASP1DC), EC 4.1.1.15
   L-Aspartate + H+ -> Beta-Alanine + CO2  (cytosol)
   Genes: WP_083480986.1

53. Cyclic pyranopterin monophosphate synthase (CPMPS), EC 4.1.99.18
   GTP + H2O -> Cyclic pyranopterin monophosphate + Diphosphate  (cytosol)

54. Molybdopterin synthase (MPTS)
   Cyclic pyranopterin monophosphate + Cu2+ + 2 MoaD Protein with thiocarboxylate -> 5 H+ + 2 MoaD Protein with carboxylate + Molybdopterin  (cytosol)
   Genes: WP_055084493.1 and WP_055084853.1

55. Molybdopterin synthase sulfurylase (MPTSS)
   ATP + H+ + MoaD Protein with carboxylate -> MoaD Protein with bound AMP + Diphosphate  (cytosol)

56. MoaD sulfuration (nadh, assumed) (MOADSUx)
   IscS with bound sulfur + MoaD Protein with bound AMP + NADH -> AMP + IscS sulfur acceptor protein + MoaD Protein with thiocarboxylate + NAD+  (cytosol)

57. ISC Cysteine desulfuration (ICYSDS)
   L-Cysteine + IscS sulfur acceptor protein -> L-Alanine + IscS with bound sulfur  (cytosol)
   Genes: WP_055085995.1

58. Molybdopterin adenylyltransferase (MPTAT), EC 2.7.7.75
   ATP + H+ + Molybdopterin -> Adenylated molybdopterin + Diphosphate  (cytosol)
   Genes: WP_055084870.1

59. Bis-molybdenum cofactor synthase (BMOCOS)
   Molybdenum cofactor + Adenylated molybdopterin -> AMP + Bis-molybdenum cofactor + Cu2+  (cytosol)
   Genes: WP_055082055.1 or WP_055087243.1

60. Bis-molybdopterin guanine dinucleotide synthase (single GDP) (BMOGDS1)
   Bis-molybdenum cofactor + GTP + H+ -> Bis-molybdopterin mono-guanine dinucleotide + Diphosphate  (cytosol)
   Genes: WP_055082044.1 or WP_055082051.1 or WP_055082053.1

61. Bis-molybdopterin guanine dinucleotide synthase (BMOGDS2)
   Bis-molybdopterin mono-guanine dinucleotide + GTP + H+ -> Bis-molybdopterin guanine dinucleotide + Diphosphate  (cytosol)
   Genes: WP_055082044.1 or WP_055082051.1 or WP_055082053.1

62. Molybdenum cofactor synthase (MOCOS)
   2 H+ + Molybdate + Adenylated molybdopterin -> AMP + Cu2+ + H2O + Molybdenum cofactor  (cytosol)
   Genes: WP_055082055.1 or WP_055087243.1

63. 3,4-Dihydroxy-2-butanone-4-phosphate synthase (DB4PS), EC 4.1.99.12
   D-Ribulose 5-phosphate -> 3,4-dihydroxy-2-butanone 4-phosphate + Formate + H+  (cytosol)
   Genes: WP_055083945.1 or WP_055084603.1

64. Riboflavin synthase (RBFSa), EC 2.5.1.78
   4-(1-D-Ribitylamino)-5-aminouracil + 3,4-dihydroxy-2-butanone 4-phosphate -> 6,7-Dimethyl-8-(1-D-ribityl)lumazine + 2 H2O + Phosphate  (cytosol)

65. Riboflavin synthase (RBFSb), EC 2.5.1.9
   2 6,7-Dimethyl-8-(1-D-ribityl)lumazine -> 4-(1-D-Ribitylamino)-5-aminouracil + Riboflavin  (cytosol)
   Genes: WP_055084594.1 or WP_055084604.1

66. Riboflavin kinase (RBFK), EC 2.7.1.26
   ATP + Riboflavin -> ADP + FMN + H+  (cytosol)
   Genes: WP_055082487.1

67. FMN adenylyltransferase (FMNAT), EC 2.7.7.2
   ATP + FMN + H+ -> FAD + Diphosphate  (cytosol)
   Genes: WP_055082487.1

68. FMN reductase (FMNRx), EC 1.5.1.42
   FMN + H+ + NADH -> Reduced FMN + NAD+  (cytosol)
   Genes: WP_055083908.1

69. 1,4-dihydroxy-2-napthoyl-CoA synthase (DHNCOAS)
   H+ + O-Succinylbenzoyl-CoA -> 1,4-dihydroxy-2-napthoyl-CoA + H2O  (cytosol)

70. 1,4-dihydroxy-2-napthoyl-CoA thioesterase (DHNCOAT)
   1,4-dihydroxy-2-napthoyl-CoA + H2O -> CoA + 1,4-Dihydroxy-2-naphthoate + H+  (cytosol)
   Genes: WP_055085045.1

71. 1-Deoxy-D-xylulose kinase (DXYLK), EC 2.7.1
   ATP + 1-deoxy-D-xylulose -> ADP + 1-deoxy-D-xylulose 5-phosphate + H+  (cytosol)
   Genes: WP_055083379.1

72. Erythrose 4-phosphate dehydrogenase (E4PD), EC 1.2.1.72
   D-Erythrose 4-phosphate + H2O + NAD+ <-> 4-Phospho-D-erythronate + 2 H+ + NADH  (cytosol)
   Genes: WP_055082928.1 or WP_055086661.1

73. Erythronate 4-phosphate (4per) dehydrogenase (PERD), EC 1.1.1.290
   4-Phospho-D-erythronate + NAD+ <-> H+ + NADH + 2-Oxo-3-hydroxy-4-phosphobutanoate  (cytosol)

74. FAD reductase (FADRx), EC 1.5.1.45
   FAD + H+ + NADH -> FADH2 + NAD+  (cytosol)
   Genes: WP_055086977.1

75. GDP diphosphokinase (GDPDPK), EC 2.7.6.5
   ATP + GDP -> AMP + H+ + Guanosine 3',5'-bis(diphosphate)  (cytosol)
   Genes: WP_055085258.1

76. Guanosine-3',5'-bis(diphosphate) 3'-diphosphatase (PPGPPDP), EC 3.1.7.2
   H2O + Guanosine 3',5'-bis(diphosphate) -> GDP + Diphosphate  (cytosol)

77. Glutathione hydralase (periplasmic) (GTHRDHpp), EC 3.4.19, 3.4.19.13
   Reduced glutathione + H2O -> Cys-Gly + L-Glutamate  (periplasm)
   Genes: WP_055081690.1

78. GTP cyclohydrolase I (GTPCI), EC 3.5.4.16
   GTP + H2O -> 2-Amino-4-hydroxy-6-(erythro-1,2,3-trihydroxypropyl)dihydropteridine triphosphate + Formate + H+  (cytosol)
   Genes: WP_055085452.1

79. Dihydroneopterin triphosphate pyrophosphatase (DNTPPA), EC 3.6.1.67
   2-Amino-4-hydroxy-6-(erythro-1,2,3-trihydroxypropyl)dihydropteridine triphosphate + H2O -> Dihydroneopterin monophosphate + H+ + Diphosphate  (cytosol)
   Genes: WP_055083792.1 or WP_055083984.1 or WP_055084128.1 or WP_055084710.1 or WP_055084783.1

80. Dihydroneopterin monophosphate dephosphorylase (DNMPPA), EC 3.6.1.-
   Dihydroneopterin monophosphate + H2O -> Dihydroneopterin + Phosphate  (cytosol)
   Genes: WP_055083792.1 or WP_055084128.1 or WP_055084710.1

81. Dihydroneopterin aldolase reversible (DHNPA2r), EC 4.1.2.25
   Dihydroneopterin <-> 6-hydroxymethyl dihydropterin + Glycolaldehyde  (cytosol)
   Genes: WP_055081806.1

82. 6-hydroxymethyl-dihydropterin pyrophosphokinase (HPPK2), EC 2.7.6.3
   6-hydroxymethyl dihydropterin + ATP -> 6-hydroxymethyl-dihydropterin pyrophosphate + AMP + H+  (cytosol)
   Genes: WP_055085254.1

83. GTP cyclohydrolase II (25drapp) (GTPCII2), EC 3.5.4.25
   GTP + 3 H2O -> 2,5-Diamino-6-(ribosylamino)-4-(3H)-pyrimidinone 5'-phosphate + Formate + 2 H+ + Diphosphate  (cytosol)
   Genes: WP_055083945.1 or WP_055084603.1

84. Diaminohydroxyphosphoribosylaminopryrimidine deaminase (25drapp) (DHPPDA2), EC 3.5.4.26
   2,5-Diamino-6-(ribosylamino)-4-(3H)-pyrimidinone 5'-phosphate + H+ + H2O -> 5-Amino-6-(5'-phosphoribosylamino)uracil + Ammonium  (cytosol)
   Genes: WP_055085148.1

85. 5-amino-6-(5-phosphoribosylamino)uracil reductase (APRAUR), EC 1.1.1.193
   5-Amino-6-(5'-phosphoribosylamino)uracil + H+ + NADPH -> 5-Amino-6-(5'-phosphoribitylamino)uracil + NADP+  (cytosol)
   Genes: WP_055085148.1

86. Pyrimidine phosphatase (PMDPHT), EC 3.1.3.-
   5-Amino-6-(5'-phosphoribitylamino)uracil + H2O -> 4-(1-D-Ribitylamino)-5-aminouracil + Phosphate  (cytosol)

87. GTP diphosphokinase (GTPDPK), EC 2.7.6.5
   ATP + GTP -> AMP + Guanosine 3'-diphosphate 5'-triphosphate + H+  (cytosol)
   Genes: WP_055085258.1

88. Guanosine 3'-diphosphate 5'-triphosphate 3'-diphosphatase (GDPTPDP), EC 3.1.7.2
   Guanosine 3'-diphosphate 5'-triphosphate + H2O -> GTP + Diphosphate  (cytosol)

89. Hydroxyethylthiazole kinase (HETZK), EC 2.7.1.50
   4-Methyl-5-(2-hydroxyethyl)-thiazole + ATP -> 4-Methyl-5-(2-phosphoethyl)-thiazole + ADP + H+  (cytosol)
   Genes: WP_055086977.1

90. Thiamine-phosphate diphosphorylase (TMPPP), EC 2.5.1.3
   2-Methyl-4-amino-5-hydroxymethylpyrimidine diphosphate + 4-Methyl-5-(2-phosphoethyl)-thiazole + H+ -> Diphosphate + Thiamin monophosphate  (cytosol)
   Genes: WP_055086976.1

91. Thiamine-phosphate kinase (TMPK), EC 2.7.4.16
   ATP + Thiamin monophosphate -> ADP + Thiamine diphosphate  (cytosol)

92. Hydroxymethylpyrimidine kinase (ATP) (HMPK1), EC 2.7.1.49
   4-Amino-5-hydroxymethyl-2-methylpyrimidine + ATP -> 4-Amino-2-methyl-5-phosphomethylpyrimidine + ADP + H+  (cytosol)
   Genes: WP_055086975.1 or WP_055086976.1

93. Phosphomethylpyrimidine kinase (PMPK), EC 2.7.4.7
   4-Amino-2-methyl-5-phosphomethylpyrimidine + ATP -> 2-Methyl-4-amino-5-hydroxymethylpyrimidine diphosphate + ADP  (cytosol)
   Genes: WP_055086975.1 or WP_055086976.1

94. NAD diphosphatase (NADDP), EC 3.6.1.9
   H2O + NAD+ -> AMP + 2 H+ + NMN  (cytosol)
   Genes: WP_055084671.1

95. Nicotinamide-nucleotide adenylyltransferase (NMNAT), EC 2.7.7.18
   ATP + H+ + NMN -> NAD+ + Diphosphate  (cytosol)
   Genes: WP_055083413.1

96. NAD kinase (NADK), EC 2.7.1.23
   ATP + NAD+ -> ADP + H+ + NADP+  (cytosol)
   Genes: WP_055085118.1

97. NAD synthase (nh3) (NADS1), EC 6.3.1.5
   ATP + Deamino-NAD+ + Ammonium -> AMP + H+ + NAD+ + Diphosphate  (cytosol)
   Genes: WP_055082584.1

98. Nicotinamidase (NNAM), EC 3.5.1.19
   H2O + Nicotinamide -> Nicotinate + Ammonium  (cytosol)
   Genes: WP_055084887.1

99. Nicotinic acid mononucleotide pyrophosphorylase (NAMNPP), EC 6.3.4.21
   ATP + H2O + Nicotinate + 5-Phospho-alpha-D-ribose 1-diphosphate -> ADP + Nicotinate D-ribonucleotide + Phosphate + Diphosphate  (cytosol)
   Genes: WP_055084891.1

100. Pantothenate kinase (PNTK), EC 2.7.1.33
   ATP + (R)-Pantothenate -> D-4'-Phosphopantothenate + ADP + H+  (cytosol)
   Genes: WP_055084386.1

101. Phosphopantothenoylcysteine decarboxylase (PPCDC), EC 4.1.1.36
   N-((R)-4-Phosphopantothenoyl)-L-cysteine + H+ -> CO2 + Pantetheine 4'-phosphate  (cytosol)
   Genes: WP_055081773.1

102. Pantetheine-phosphate adenylyltransferase (PTPATi), EC 2.7.7.3
   ATP + H+ + Pantetheine 4'-phosphate -> Dephospho-CoA + Diphosphate  (cytosol)
   Genes: WP_055086777.1

103. Dephospho-CoA kinase (DPCOAK), EC 2.7.1.24
   ATP + Dephospho-CoA -> ADP + CoA + H+  (cytosol)
   Genes: WP_055084748.1

Genes: WP_055081882.1, WP_055086683.1, WP_055085116.1, WP_055084173.1, WP_055085148.1, WP_083480986.1, WP_055082055.1, WP_055087243.1, WP_055082044.1, WP_055082051.1, WP_055082053.1, WP_083480983.1, WP_055084689.1, WP_055083601.1, WP_055084820.1, WP_055083945.1, WP_055084603.1, WP_055083798.1, WP_055085045.1, WP_055081806.1, WP_055085461.1, WP_055081701.1, WP_055082432.1, WP_055084072.1, WP_083481107.1, WP_055085239.1, WP_083480989.1, WP_055083792.1, WP_055084128.1, WP_055084710.1, WP_055083984.1, WP_055084783.1, WP_055084748.1, WP_055086504.1, WP_055084009.1, WP_055083379.1, WP_055082928.1, WP_055086661.1, WP_055086977.1, WP_055083754.1, WP_055083769.1, WP_055082487.1, WP_055083908.1, WP_055085258.1, WP_055086202.1, WP_055086860.1, WP_083481062.1, WP_055082156.1, WP_055081690.1, WP_055081767.1, WP_055085452.1, WP_055081878.1, WP_055086975.1, WP_055086976.1, WP_055085254.1, WP_055085995.1, WP_055084744.1, WP_055086713.1, WP_055087253.1, WP_055084870.1, WP_055084493.1, WP_055084853.1, WP_055084671.1, WP_055085118.1, WP_055082584.1, WP_055084891.1, WP_055083413.1, WP_055084887.1, WP_055086524.1, WP_055085261.1, WP_055085624.1, WP_055084386.1, WP_055085063.1, WP_055081773.1, WP_055083589.1, WP_055085618.1, WP_055086777.1, WP_055084594.1, WP_055084604.1, WP_055083830.1, WP_055087167.1, WP_055087291.1, WP_055086506.1, WP_055086129.1, WP_055084693.1